Organism: Methylosinus trichosporium OB3b. Proteins placed by automatic annotation (unreviewed entries).

Member: L-erythrulose-1-phosphate isomerase (EC 5.3.1.33). Genes: tpiA (CQW49_01355, A0A2D2CV37)
  L-erythrulose 1-phosphate = D-erythrulose 4-phosphate [RHEA:49588]

Pathway: erythritol degradation (carbohydrate metabolism) in Methylosinus trichosporium OB3b.
